Ubiquitin mediated proteolysis - Leucoraja erinaceus (little skate)
KEGG pathway leri04120
Organism: Leucoraja erinaceus (little skate) (Eukaryotes > Animals > other Vertebrates > Cartilaginous fishes)
The steps and any description are KEGG's general ones. This genome's genes are matched to them by orthology.
Class: Genetic Information Processing > Folding, sorting and degradation

Protein ubiquitination plays an important role in eukaryotic cellular processes. It mainly functions as a signal for 26S proteasome dependent protein degradation. The addition of ubiquitin to proteins being degraded is performed by a reaction cascade consisting of three enzymes, named E1 (ubiquitin activating enzyme), E2 (ubiquitin conjugating enzyme), and E3 (ubiquitin ligase). Each E3 has specificity to its substrate, or proteins to be targeted by ubiquitination. Many E3s are discovered in eukaryotes and they are classified into four types: HECT type, U-box type, single RING-finger type, and multi-subunit RING-finger type. Multi-subunit RING-finger E3s are exemplified by cullin-Rbx E3s and APC/C. They consist of a RING-finger-containing subunit (RBX1 or RBX2) that functions to bind E2s, a scaffold-like cullin molecule, adaptor proteins, and a target recognizing subunit that binds substrates.

## Genes
  129711072: ubiquitin-conjugating enzyme E2 R2-like [K02207; EC 2.3.2.23]
  129700006: ubiquitin-like [K02927]
  129700715: ubiquitin-60S ribosomal protein L40-like [K02927]
  uba52 (129711082): ubiquitin-60S ribosomal protein L40 [K02927]
  rps27a (129699881): ubiquitin-40S ribosomal protein S27a [K02977]
  129701032: S-phase kinase-associated protein 1-like [K03094]
  skp1 (129701801): S-phase kinase-associated protein 1 [K03094]
  traf6 (129705871): TNF receptor-associated factor 6 isoform X1 [K03175; EC 2.3.2.27]
  129704922: ubiquitin-like modifier-activating enzyme 1 [K03178; EC 6.2.1.45]
  cul1b (129710213): cullin-1b isoform X1 [K03347]
  anapc1 (129697538): LOW QUALITY PROTEIN: anaphase-promoting complex subunit 1 [K03348]
  anapc2 (129712174): anaphase-promoting complex subunit 2 [K03349]
  cdc27 (129710250): cell division cycle protein 27 homolog isoform X1 [K03350]
  anapc4 (129698771): anaphase-promoting complex subunit 4 isoform X1 [K03351]
  anapc5 (129709403): anaphase-promoting complex subunit 5 [K03352]
  cdc16 (129697905): cell division cycle protein 16 homolog isoform X1 [K03353]
  anapc7 (129709410): anaphase-promoting complex subunit 7 isoform X1 [K03354]
  cdc23 (129701390): cell division cycle protein 23 homolog [K03355]
  anapc10 (129703596): anaphase-promoting complex subunit 10 [K03357]
  anapc11 (129708285): anaphase-promoting complex subunit 11 [K03358]
  cdc26 (129712152): anaphase-promoting complex subunit CDC26 isoform X1 [K03359]
  129701415: F-box/WD repeat-containing protein 11 isoform X1 [K03362]
  129713346: beta-TrCP isoform X1 [K03362]
  129696391: cell division cycle protein 20 homolog [K03363]
  cdc20 (129700802): cell division cycle protein 20 homolog [K03363]
  129700913: fizzy-related protein homolog isoform X1 [K03364]
  fzr1a (129711164): fizzy/cell division cycle 20 related 1a isoform X1 [K03364]
  rbx1 (129713871): E3 ubiquitin-protein ligase RBX1 [K03868; EC 2.3.2.32]
  cul3b (129703707): cullin-3b [K03869]
  cul2 (129715354): cullin-2 isoform X1 [K03870]
  vhl (129704577): von Hippel-Lindau disease tumor suppressor [K03871]
  eloca (129696513): elongin C paralog a isoform X1 [K03872]
  skp2 (129694395): LOW QUALITY PROTEIN: S-phase kinase-associated protein 2 [K03875]
  map3k1 (129696539): mitogen-activated protein kinase kinase kinase 1 [K04416; EC 2.7.11.25]
  siah1 (129705015): E3 ubiquitin-protein ligase Siah1 [K04506; EC 2.3.2.27]
  ube2l3b (129709214): ubiquitin-conjugating enzyme E2 L3b [K04552; EC 2.3.2.23]
  ube2j2 (129711526): ubiquitin-conjugating enzyme E2 J2 [K04554; EC 2.3.2.23]
  ube2g2 (129698943): ubiquitin-conjugating enzyme E2 G2 [K04555; EC 2.3.2.23]
  prkn (129699537): E3 ubiquitin-protein ligase parkin isoform X1 [K04556; EC 2.3.2.31]
  ube2kb (129698357): ubiquitin-conjugating enzyme E2Kb (UBC1 homolog, yeast) isoform X1 [K04649; EC 2.3.2.23]
  smurf1 (129706662): E3 ubiquitin-protein ligase SMURF1 isoform X1 [K04678; EC 2.3.2.26]
  smurf2 (129708174): E3 ubiquitin-protein ligase SMURF2 [K04678; EC 2.3.2.26]
  socs1a (129707030): LOW QUALITY PROTEIN: suppressor of cytokine signaling 1a [K04694]
  socs3b (129708237): suppressor of cytokine signaling 3b [K04696]
  pias1b (129712742): E3 SUMO-protein ligase PIAS1 isoform X1 [K04706; EC 2.3.2.-]
  cbl (129712286): E3 ubiquitin-protein ligase CBL isoform X1 [K04707; EC 2.3.2.27]
  129702043: E3 ubiquitin-protein ligase XIAP-like isoform X1 [K04725; EC 2.3.2.27]
  wwp2 (129705412): NEDD4-like E3 ubiquitin-protein ligase WWP2 isoform X1 [K05630; EC 2.3.2.26]
  129707300: E3 ubiquitin-protein ligase Itchy-like [K05632; EC 2.3.2.26]
  129696142: NEDD4-like E3 ubiquitin-protein ligase WWP1 isoform X1 [K05633; EC 2.3.2.26]
  mdm2 (129706415): E3 ubiquitin-protein ligase Mdm2 [K06643; EC 2.3.2.27]
  ube2c (129707366): ubiquitin-conjugating enzyme E2 C [K06688; EC 2.3.2.23]
  ube2d2 (129701719): ubiquitin-conjugating enzyme E2 D2 [K06689; EC 2.3.2.23]
  129702248: ubiquitin-conjugating enzyme E2 D3-like isoform X1 [K06689; EC 2.3.2.23]
  129713392: ubiquitin-conjugating enzyme E2 D4-like isoform X1 [K06689; EC 2.3.2.23]
  rhobtb1 (129704232): rho-related BTB domain-containing protein 1 isoform X1 [K07868]
  129713241: rho-related BTB domain-containing protein 2-like [K07868]
  129702856: E3 ubiquitin-protein ligase Midline-1 [K08285; EC 2.3.2.27]
  129709232: polyubiquitin-B [K08770]
  ubb (129710506): polyubiquitin-B [K08770]
  stub1 (129707045): E3 ubiquitin-protein ligase CHIP [K09561; EC 2.3.2.27]
  129709515: uncharacterized protein LOC129709515 [K10054; EC 2.3.2.-]
  129709516: protein PML-like isoform X1 [K10054; EC 2.3.2.-]
  129711642: F-box only protein 2-like [K10099]
  cop1 (129701086): E3 ubiquitin-protein ligase COP1 [K10143; EC 2.3.2.27]
  rchy1 (129702442): RING finger and CHY zinc finger domain-containing protein 1 [K10144; EC 2.3.2.27]
  129698350: F-box/WD repeat-containing protein 7-like [K10260]
  129700201: F-box/WD repeat-containing protein 7-like isoform X1 [K10260]
  fbxw7 (129703995): F-box/WD repeat-containing protein 7 isoform X1 [K10260]
  fbxw8 (129709311): F-box/WD repeat-containing protein 8 [K10264]
  fbxo4 (129695266): F-box only protein 4 [K10291]
  klhl13 (129701986): kelch-like protein 13 isoform X1 [K10447]
  si:rp71-68n21.9 (129702512): kelch-like protein 9 isoform X1 [K10447]
  129711932: kelch-like protein 9 [K10447]
  keap1b (129701227): kelch-like ECH-associated protein 1B [K10456]
  keap1a (129711051): kelch-like ECH-associated protein 1A [K10456]
  ercc8 (129696699): DNA excision repair protein ERCC-8 [K10570]
  det1 (129712808): DET1 homolog [K10571]
  129701799: ubiquitin-conjugating enzyme E2 A-like [K10573; EC 2.3.2.23]
  ube2a (129702323): ubiquitin-conjugating enzyme E2 A [K10573; EC 2.3.2.23]
  ube2g1b (129709411): ubiquitin-conjugating enzyme E2G 1b [K10575; EC 2.3.2.23]
  ube2g1a (129710678): ubiquitin-conjugating enzyme E2 G1a isoform X1 [K10575; EC 2.3.2.23]
  ube2h (129707904): LOW QUALITY PROTEIN: ubiquitin-conjugating enzyme E2 H [K10576; EC 2.3.2.23]
  ube2ia (129706783): SUMO-conjugating enzyme UBC9-B [K10577]
  129713926: SUMO-conjugating enzyme UBC9 [K10577]
  ube2j1 (129697447): ubiquitin-conjugating enzyme E2 J1 [K10578; EC 2.3.2.23]
  ube2m (129714009): NEDD8-conjugating enzyme Ubc12 [K10579; EC 2.3.2.34]
  129707654: ubiquitin-conjugating enzyme E2 N [K10580; EC 2.3.2.23]
  ube2o (129708487): (E3-independent) E2 ubiquitin-conjugating enzyme UBE2O [K10581; EC 2.3.2.24]
  ube2ql1 (129711489): ubiquitin-conjugating enzyme E2Q-like protein 1 [K10582; EC 2.3.2.23]
  129715312: ubiquitin-conjugating enzyme E2 Q1 isoform X1 [K10582; EC 2.3.2.23]
  129701098: ubiquitin-conjugating enzyme E2 U-like [K10584; EC 2.3.2.23]
  ube2z (129710114): ubiquitin-conjugating enzyme E2 Z [K10585; EC 2.3.2.23]
  birc6 (129699814): LOW QUALITY PROTEIN: baculoviral IAP repeat-containing protein 6 [K10586; EC 2.3.2.23]
  ube3a (129697852): ubiquitin-protein ligase E3A [K10587; EC 2.3.2.26]
  ube3b (129709365): ubiquitin-protein ligase E3B [K10588; EC 2.3.2.26]
  ube3c (129714708): ubiquitin-protein ligase E3C [K10589; EC 2.3.2.26]
  trip12 (129703787): E3 ubiquitin-protein ligase TRIP12 [K10590; EC 2.3.2.26]
  129712649: E3 ubiquitin-protein ligase NEDD4-like isoform X1 [K10591; EC 2.3.2.26]
  huwe1 (129716347): LOW QUALITY PROTEIN: E3 ubiquitin-protein ligase HUWE1 [K10592; EC 2.3.2.26]
  129696717: LOW QUALITY PROTEIN: E3 ubiquitin-protein ligase UBR5-like [K10593; EC 2.3.2.26]
  129695814: LOW QUALITY PROTEIN: probable E3 ubiquitin-protein ligase HERC1 [K10594; EC 2.3.2.26]
  herc1 (129713571): probable E3 ubiquitin-protein ligase HERC1 isoform X1 [K10594; EC 2.3.2.26]
  herc2 (129697846): E3 ubiquitin-protein ligase HERC2 isoform X1 [K10595; EC 2.3.2.26]
  ube4a (129712256): ubiquitin conjugation factor E4 A [K10596; EC 2.3.2.27]
  ube4b (129711739): ubiquitin conjugation factor E4 B isoform X1 [K10597; EC 2.3.2.27]
  ppil2 (129709057): RING-type E3 ubiquitin-protein ligase PPIL2 [K10598; EC 5.2.1.8]
  ubox5 (129704269): RING finger protein 37 isoform X1 [K10600; EC 2.3.2.27]
  syvn1 (129715395): E3 ubiquitin-protein ligase synoviolin [K10601; EC 2.3.2.27]
  129708714: E3 ubiquitin-protein ligase NHLRC1-like [K10602; EC 2.3.2.27]
  129706743: E3 ubiquitin-protein ligase MGRN1-like isoform X1 [K10604; EC 2.3.2.27]
  fancl (129699793): E3 ubiquitin-protein ligase FANCL isoform X1 [K10606; EC 2.3.2.27]
  trim32 (129712120): E3 ubiquitin-protein ligase TRIM32 isoform X1 [K10607; EC 2.3.2.27]
  trim37 (129710567): E3 ubiquitin-protein ligase TRIM37 isoform X1 [K10608; EC 2.3.2.27]
  cul4b (129702066): cullin-4B [K10609]
  129702764: cullin-4A-like [K10609]
  ddb1 (129705793): DNA damage-binding protein 1 [K10610]
  rnf7 (129703306): RING-box protein 2 [K10611]
  129698129: cullin-5 isoform X1 [K10612]
  129700874: probable E3 ubiquitin-protein ligase HERC3 [K10614; EC 2.3.2.26]
  herc4 (129704213): probable E3 ubiquitin-protein ligase HERC4 isoform X1 [K10615; EC 2.3.2.26]
  sae1 (129714154): SUMO-activating enzyme subunit 1 isoform X1 [K10684; EC 6.2.1.45]
  uba2 (129705286): SUMO-activating enzyme subunit 2 isoform X1 [K10685; EC 6.2.1.45]
  uba3 (129704510): NEDD8-activating enzyme E1 catalytic subunit isoform X1 [K10686; EC 6.2.1.64]
  ube2f (129698958): NEDD8-conjugating enzyme UBE2F isoform X1 [K10687; EC 2.3.2.34]
  ube2wb (129696511): probable ubiquitin-conjugating enzyme E2 W-B [K10688; EC 2.3.2.23, 2.3.2.25]
  uba6 (129695364): ubiquitin-like modifier-activating enzyme 6 isoform X1 [K10699; EC 6.2.1.45]
  anapc13 (129712312): anaphase-promoting complex subunit 13 [K12456]
  nedd4l (129715166): E3 ubiquitin-protein ligase NEDD4-like isoform X1 [K13305; EC 2.3.2.26]
  birc2 (129698291): baculoviral IAP repeat-containing protein 2 [K16060]
  129708256: baculoviral IAP repeat-containing protein 3-like [K16061]
  pias2 (129710028): E3 SUMO-protein ligase PIAS2 isoform X1 [K16063; EC 2.3.2.-]
  129693811: E3 SUMO-protein ligase PIAS3-like [K16064; EC 2.3.2.-]
  129711245: E3 SUMO-protein ligase PIAS4-like isoform X1 [K16065; EC 2.3.2.27]
  ube2e3 (129698692): ubiquitin-conjugating enzyme E2 E3 isoform X1 [K20217; EC 2.3.2.23]
  129712368: ubiquitin-conjugating enzyme E2 E1-like [K20217; EC 2.3.2.23]
  129712380: ubiquitin-conjugating enzyme E2 E2 isoform X1 [K20217; EC 2.3.2.23]
  cblb (129702578): E3 ubiquitin-protein ligase CBL-B-B [K22517; EC 2.3.2.27]
  anapc15 (129694774): anaphase-promoting complex subunit 15 isoform X1 [K25228]
  anapc16 (129712949): anaphase-promoting complex subunit 16 [K25229]
